Ubiquinone biosynthesis in Polioptila caerulea

Class: Cofactor biosynthesis. Proteins placed by automatic annotation (unreviewed entries).

Member: 4-hydroxybenzoate polyprenyltransferase (EC 2.5.1.39). Genes: Ubiad1 (POLCAE_R08458, A0A7K5E8Z3)
  all-trans-decaprenyl diphosphate + 4-hydroxybenzoate = 4-hydroxy-3-(all-trans-decaprenyl)benzoate + diphosphate [RHEA:44564]
  menadiol + (2E,6E,10E)-geranylgeranyl diphosphate = menaquinol-4 + diphosphate [RHEA:74083]
Other members. Genes: Coq9 (POLCAE_R03150, A0A7K5DYU3), Coq8a (POLCAE_R11269, A0A7K5EQ99)
